Protein homeostasis > ubiquitin-proteasome system > ubiquitin-fold protein conjugation > ubiquitin conjugation (ubiquitylation) > ubiquitin-fold protein (UBQ)
Cucumis sativus, MapMan bin assignment (MapMan store resource 536)

Identifier: 19.2.2.1.1
Parent bin: Protein homeostasis > ubiquitin-proteasome system > ubiquitin-fold protein conjugation > ubiquitin conjugation (ubiquitylation)

Genes assigned to this bin (4):
csav3_1g011030 csav3_3g005390 csav3_3g023140 csav3_6g049240
